One subsystem of Chlorella Ohadii GEM (fayazsoleymani/c_ohadii_GEM), a genome-scale metabolic model of Chlorella ohadii: 10 reactions and 3 genes.
The model file names no subsystems; reactions are grouped by the subsystem or pathway that their identifiers have in BiGG, VMH, KEGG or MetaCyc, so a group may be only a fragment of its pathway.

1. sulfoquinovosyl transferase
   [GL0201] DG(16:0/16:0), prokaryotic + UDP-alpha-D-sulfoquinovopyranose → [GL0501] SQDG(16:0/16:0), prokaryotic + H+ + UDP  (chloroplast)
   Genes: KAI7844922.1

2. sulfoquinovosyl transferase
   [GL0201] DG(18:1(9Z)/16:0), prokaryotic [chloroplast] + UDP-alpha-D-sulfoquinovopyranose [chloroplast] + 0.000280483 prot_KAI7845853.1 [0] → [GL0501] SQDG(18:1(9Z)/16:0), prokaryotic [chloroplast] + H+ [chloroplast] + UDP [chloroplast]
   Genes: KAI7844922.1

3. omega-6 fatty acid desaturase, chloroplastic
   [GL0501] SQDG(18:1(9Z)/16:0), prokaryotic [chloroplast] + 2 H+ [chloroplast] + oxygen [chloroplast] + 2 Reduced-ferredoxins [chloroplast] + 0.000121874 prot_KAI7845853.1 [0] → [GL0501] SQDG(18:2(9Z,12Z)/16:0), prokaryotic [chloroplast] + 2 H2O [chloroplast] + 2 Oxidized-ferredoxins [chloroplast]
   Genes: KAI7840751.1

4. sn-2 acyl-lipid omega-3 desaturase, chloroplastic
   [GL0501] SQDG(18:2(9Z,12Z)/16:0), prokaryotic + 2 H+ + oxygen + 2 Reduced-ferredoxins → [GL0501] SQDG(18:3(9Z,12Z,15Z)/16:0), prokaryotic + 2 H2O + 2 Oxidized-ferredoxins  (chloroplast)
   Genes: KAI7841385.1

5. sn-2 acyl-lipid omega-3 desaturase, chloroplastic
   [GL0501] SQDG(18:2(9Z,12Z)/16:0), prokaryotic + 2 H+ + oxygen + 2 Reduced-ferredoxins → [GL0501] SQDG(18:3(9Z,12Z,15Z)/16:0), prokaryotic + 2 H2O + 2 Oxidized-ferredoxins  (chloroplast)
   Genes: KAI7841385.1 Closed in the default model.

6. sn-2 acyl-lipid omega-3 desaturase, chloroplastic
   [GP0201] PE(18:0/18:2(9Z,12Z)) + 2 H+ + oxygen + 2 Reduced-ferredoxins → [GP0201] PE(18:0/18:3(9Z,12Z,15Z)) + 2 H2O + 2 Oxidized-ferredoxins  (endoplasmicReticulum)
   Genes: KAI7841385.1

7. sn-2 acyl-lipid omega-3 desaturase, chloroplastic
   [GP0201] PE(18:0/18:3(5Z,9Z,12Z)) + 2 H+ + oxygen + 2 Reduced-ferredoxins → [GP0201] PE(18:0/18:4(5Z,9Z,12Z,15Z)) + 2 H2O + 2 Oxidized-ferredoxins  (endoplasmicReticulum)
   Genes: KAI7841385.1

8. sn-2 acyl-lipid omega-3 desaturase, chloroplastic
   [GP0201] PE(18:0/18:3(5Z,9Z,12Z)) + 2 H+ + oxygen + 2 Reduced-ferredoxins → [GP0201] PE(18:0/18:4(5Z,9Z,12Z,15Z)) + 2 H2O + 2 Oxidized-ferredoxins  (endoplasmicReticulum)
   Genes: KAI7841385.1 Closed in the default model.

9. sn-2 acyl-lipid omega-3 desaturase, chloroplastic_thylakoidPlastid
   2 Reduced-ferredoxins + 2 H+ + oxygen + SQDGp-34_2 → 2 Oxidized-ferredoxins + 2 H2O + SQDGp-34_3  (thylakoidPlastid)
   Genes: KAI7841385.1 Closed in the default model.

10. sn-2 acyl-lipid omega-3 desaturase, chloroplastic_thylakoidPlastid
   2 Reduced-ferredoxins + 2 H+ + oxygen + PE-36_3_1 → 2 Oxidized-ferredoxins + 2 H2O + PE-36_4  (thylakoidPlastid)
   Genes: KAI7841385.1 Closed in the default model.

Subsystem: sulfolipid synthesis, prokaryotic pathway